Organism: Caballeronia cordobensis. Proteins placed by automatic annotation (unreviewed entries).

Sub-pathway: 5-aminolevulinate from L-glutamyl-tRNA(Glu)
Step 1 of 2: glutamyl-tRNA reductase (EC 1.2.1.70). Genes: hemA (AWB70_07270, A0A158JQH6)
  (S)-4-amino-5-oxopentanoate + tRNA(Glu) + NADP(+) = L-glutamyl-tRNA(Glu) + NADPH + H(+) [RHEA:12344]
Step 2 of 2: glutamate-1-semialdehyde 2,1-aminomutase (EC 5.4.3.8). Genes: hemL (AWB70_00694, A0A158FAV1)
  (S)-4-amino-5-oxopentanoate = 5-aminolevulinate [RHEA:14265]

Sub-pathway: coproporphyrinogen-III from 5-aminolevulinate
Step 1 of 4: porphobilinogen synthase (EC 4.2.1.24). Genes: AWB70_06496 (A0A158JG72)
  2 5-aminolevulinate = porphobilinogen + 2 H2O + H(+) [RHEA:24064]
Step 2 of 4: hydroxymethylbilane synthase (EC 2.5.1.61). Genes: hemC (AWB70_05690, A0A158J1K0)
  4 porphobilinogen + H2O = hydroxymethylbilane + 4 NH4(+) [RHEA:13185]
Step 4 of 4: uroporphyrinogen decarboxylase (EC 4.1.1.37). Genes: hemE (AWB70_00644, A0A158F778)
  uroporphyrinogen III + 4 H(+) = coproporphyrinogen III + 4 CO2 [RHEA:19865]

Sub-pathway: protoporphyrinogen-IX from coproporphyrinogen-III (AdoMet route)
Step 1 of 1: coproporphyrinogen dehydrogenase (EC 1.3.98.3). Genes: AWB70_05762 (A0A158J3G6)
  coproporphyrinogen III + 2 S-adenosyl-L-methionine = protoporphyrinogen IX + 2 5'-deoxyadenosine + 2 L-methionine + 2 CO2 [RHEA:15425]

Sub-pathway: protoporphyrinogen-IX from coproporphyrinogen-III (O2 route)
Step 1 of 1: coproporphyrinogen oxidase (EC 1.3.3.3). Genes: hemF (AWB70_00820, A0A158FEQ4)
  coproporphyrinogen III + O2 + 2 H(+) = protoporphyrinogen IX + 2 CO2 + 2 H2O [RHEA:18257]

Sub-pathway: protoporphyrin-IX from protoporphyrinogen-IX
Step 1 of 1. Genes: AWB70_05779 (A0A158J419)
  protoporphyrinogen IX + 3 A = protoporphyrin IX + 3 AH2 [RHEA:62000]

Pathway: protoporphyrin-IX biosynthesis (porphyrin-containing compound metabolism) in Caballeronia cordobensis.
